Beta-carotene biosynthesis in Fusarium graminearum PH-1

Class: Carotenoid biosynthesis. Proteins placed by automatic annotation (unreviewed entries).

Member: lycopene beta-cyclase (EC 5.5.1.19); 15-cis-phytoene synthase (EC 2.5.1.32). Genes: FGRAMPH1_01T11973 (A0A1C3YMS7)
  all-trans-lycopene = gamma-carotene [RHEA:32219]
  gamma-carotene = all-trans-beta-carotene [RHEA:32239]
  2 (2E,6E,10E)-geranylgeranyl diphosphate = 15-cis-phytoene + 2 diphosphate [RHEA:34475]
